Peptidyl-diphthamide biosynthesis in Plasmodium cynomolgi strain B

Class: Protein modification. Proteins placed by automatic annotation (unreviewed entries).

Member: 2-(3-amino-3-carboxypropyl)histidine synthase (EC 2.5.1.108). Genes: PCYB_134290 (K6V0L4)
  L-histidyl-[translation elongation factor 2] + S-adenosyl-L-methionine = 2-[(3S)-amino-3-carboxypropyl]-L-histidyl-[translation elongation factor 2] + S-methyl-5'-thioadenosine + H(+) [RHEA:36783]
Member: diphthine methyl ester synthase (EC 2.1.1.314). Genes: PCYB_081860 (K6UUZ2)
  2-[(3S)-amino-3-carboxypropyl]-L-histidyl-[translation elongation factor 2] + 4 S-adenosyl-L-methionine = diphthine methyl ester-[translation elongation factor 2] + 4 S-adenosyl-L-homocysteine + 3 H(+) [RHEA:42652]
Other members. Genes: PCYB_132920 (K6UM99)
